MapMan bin: Phytohormone action > abscisic acid > conjugation and degradation > abscisic acid hydroxylase
Species: Setaria viridis
Database: MapMan bin assignment (PLAZA 5.0)
Identifier: 11.1.3.2
Parent bin: Phytohormone action > abscisic acid > conjugation and degradation

Genes assigned to this bin (3):
- LOC117842728 (abscisic acid 8'-hydroxylase 3)
- LOC117834664 (abscisic acid 8'-hydroxylase 1)
- LOC117860191 (abscisic acid 8'-hydroxylase 3)
